# Phenylalanine metabolism - Methanothrix harundinacea
KEGG pathway mhi00360
Organism: Methanothrix harundinacea (Prokaryotes > Archaea > Methanobacteriota > Methanothrix)
The steps and any description are KEGG's general ones. This genome's genes are matched to them by orthology.
Class: Metabolism > Amino acid metabolism

## Reactions
- Phenylacetic acid => Phenylacetyl-CoA. ATP + Phenylacetic acid + CoA <=> AMP + Diphosphate + Phenylacetyl-CoA (R02539, EC 6.2.1.30). Catalysed by phenylacetate-CoA ligase: Mhar_0308, Mhar_0638.
- Phenylacetyl-CoA => Phenylacetic acid. Phenylacetyl-CoA + H2O <=> Phenylacetic acid + CoA (R09840, EC 3.1.2.-). Catalysed by acyl-CoA thioesterase: Mhar_0482, Mhar_0620.
- Phenylpyruvate <=> L-Phenylalanine. L-Phenylalanine + 2-Oxoglutarate <=> Phenylpyruvate + L-Glutamate (R00694, EC 2.6.1.1, 2.6.1.9). Catalysed by aspartate aminotransferase: Mhar_0696, Mhar_1381, Mhar_1866; histidinol-phosphate aminotransferase: Mhar_0171.
- L-Phenylalanine => 2-Phenylacetamide. L-Phenylalanine + Oxygen <=> 2-Phenylacetamide + CO2 (R00698, EC 1.11.1.21). Catalysed by catalase-peroxidase: Mhar_0135.
